Pathway: Phenylalanine metabolism - Spirochaeta africana
KEGG pathway sfc00360
Organism: Spirochaeta africana (Prokaryotes > Bacteria > Spirochaetota > Spirochaeta)
Genes are placed on KEGG's reference pathway by orthology. The organism may not use every step.
Class: Metabolism > Amino acid metabolism

Reactions:
- trans-Cinnamate => cis-3-(3-Carboxyethenyl)-3,5-cyclohexadiene-1,2-diol. trans-Cinnamate + Oxygen + NADH + H+ <=> cis-3-(3-Carboxyethenyl)-3,5-cyclohexadiene-1,2-diol + NAD+ (R06783, EC 1.14.12.19). Catalysed by 3-phenylpropionate/trans-cinnamate dioxygenase ferredoxin reductase component: Spiaf_1035; 3-phenylpropionate/trans-cinnamate dioxygenase ferredoxin component: Spiaf_1698.
- Phenylpropanoate => cis-3-(Carboxy-ethyl)-3,5-cyclo-hexadiene-1,2-diol. Phenylpropanoate + Oxygen + NADH + H+ <=> cis-3-(Carboxy-ethyl)-3,5-cyclo-hexadiene-1,2-diol + NAD+ (R06782, EC 1.14.12.19). Catalysed by 3-phenylpropionate/trans-cinnamate dioxygenase ferredoxin reductase component: Spiaf_1035; 3-phenylpropionate/trans-cinnamate dioxygenase ferredoxin component: Spiaf_1698.
- Phenylpyruvate <=> L-Phenylalanine. L-Phenylalanine + 2-Oxoglutarate <=> Phenylpyruvate + L-Glutamate (R00694, EC 2.6.1.9). Catalysed by histidinol-phosphate aminotransferase: Spiaf_0973.
